Protein translocation > nucleus > nucleocytoplasmic transport > nuclear pore complex (NPC) > inner ring > scaffold nucleoporin (NUP155)
Vanilla planifolia, MapMan bin assignment (PLAZA 5.0)

Identifier: 23.5.1.1.2.3
Parent bin: Protein translocation > nucleus > nucleocytoplasmic transport > nuclear pore complex (NPC) > inner ring

Genes assigned to this bin (1):
- HPP92_002282
